Propanoate metabolism in Enterococcus timonensis
Subsystem of 1852364.3 (emmamglass/ProbioticsAndWomensHealth), a genome-scale metabolic model of Enterococcus timonensis. It holds 7 reactions and 7 genes.
The model file names no subsystems; reactions are grouped by the subsystem or pathway that their identifiers have in BiGG, VMH, KEGG or MetaCyc, so a group may be only a fragment of its pathway.
The model names genes by KEGG entries, such as eav:EH197_11635. These are probably homologs, not this organism's own genes.

- Propionate + ATP ⇌ ADP + Propionyl phosphate in the cytosol. ATP:propanoate phosphotransferase (EC 2.7.2.1, 2.7.2.15), encoded by eav:EH197_11635 or achr:C2U31_11105.
- Phosphate + Propionyl-CoA ⇌ Propionyl phosphate + CoA in the cytosol. PTAALT-RXN (EC 2.3.1.-, 2.3.1.222, 2.3.1.8), encoded by efc:EFAU004_00652.
- ATP + Propionate → Propionyladenylate + PPi in the cytosol. ATP:propanoate adenyltransferase (EC 6.2.1.1, 6.2.1.17), encoded by msv:Mesil_1587.
- CoA + Propionyladenylate ⇌ AMP + H+ + Propionyl-CoA in the cytosol. Propionyladenylate:Coa Propionyltransferase (EC 6.2.1.1, 6.2.1.17), encoded by msv:Mesil_1587.
- 2-Oxobutyrate + CoA ⇌ Propionyl-CoA + Formate in the cytosol. 2-Oxobutanoate formate lyase (EC 2.3.1.-, 2.3.1.54), encoded by eav:EH197_14385.
- 1,2-Propanediol + NAD ⇌ NADH + H+ + L-Lactaldehyde in the cytosol. Propane-1,2-diol:NAD+ oxidoreductase (EC 1.1.1.77), encoded by eft:M395_01185.
- 2-Hydroxybutyrate + NAD ⇌ NADH + H+ + 2-Oxobutyrate in the cytosol. 2-Hydroxybutyrate:NAD+ oxidoreductase (EC 1.1.1.27), encoded by mpx:MPD5_0242.

Genes: eav:EH197_14385, efc:EFAU004_00652, eav:EH197_11635, achr:C2U31_11105, msv:Mesil_1587, eft:M395_01185, mpx:MPD5_0242